Pectin degradation in Pedobacter hiemivivus

Class: Glycan metabolism. Proteins placed by automatic annotation (unreviewed entries).

Sub-pathway: 2-dehydro-3-deoxy-D-gluconate from pectin
Step 1 of 5: pectinesterase (EC 3.1.1.11). Genes: EZ444_18885 (A0A4R0MYP2), EZ444_18865 (A0A4R0MYP7)
  [(1->4)-alpha-D-galacturonosyl methyl ester](n) + n H2O = [(1->4)-alpha-D-galacturonosyl](n) + n methanol + n H(+) [RHEA:22380]
Step 4 of 5: 5-dehydro-4-deoxy-D-glucuronate isomerase (EC 5.3.1.17). Genes: kduI (EZ444_19580, A0A4R0MW65)
  5-dehydro-4-deoxy-D-glucuronate = 3-deoxy-D-glycero-2,5-hexodiulosonate [RHEA:23896]
